# Cell cycle organisation > DNA replication > maturation > ribonuclease H2 complex

Organism: Schrenkiella parvula
Source: MapMan bin assignment (PLAZA 5.0)

Cell cycle organisation > DNA replication > maturation > ribonuclease H2 complex > subunit A (1):
Sp4g04110

Cell cycle organisation > DNA replication > maturation > ribonuclease H2 complex > subunit B (1):
Sp7g18670

Cell cycle organisation > DNA replication > maturation > ribonuclease H2 complex > subunit C (2):
Sp4g21740 Sp4g08180

Identifier: 13.2.4.1
Parent bin: Cell cycle organisation > DNA replication > maturation
Child terms with annotated genes: Cell cycle organisation > DNA replication > maturation > ribonuclease H2 complex > subunit A (1); Cell cycle organisation > DNA replication > maturation > ribonuclease H2 complex > subunit B (1); Cell cycle organisation > DNA replication > maturation > ribonuclease H2 complex > subunit C (2)
